Nucleotide metabolism > purines > ribonucleotide (RN) anabolism > formylglycinamidine RN synthase
Quercus lobata, MapMan bin assignment (PLAZA 5.0)

Identifier: 6.1.1.4
Parent bin: Nucleotide metabolism > purines > ribonucleotide (RN) anabolism

Genes assigned to this bin (1):
- PUR4 (purine biosynthesis 4)
